MapMan bin: Protein modification > phosphorylation > protein tyrosine phosphatase (PTP) superfamily > classical PTP phosphatase
Species: Secale cereale
Database: MapMan bin assignment (PLAZA 5.0)
Identifier: 18.4.24.1
Parent bin: Protein modification > phosphorylation > protein tyrosine phosphatase (PTP) superfamily

Genes assigned to this bin (3):
- GWHGASIY015277
- GWHGASIY018752
- GWHGASIY020756
